FoF1-type ATP synthase in Oceanithermus profundus DSM 14977

Genome GCF_000183745.1 (Deinococcota); 1 of 12 orthologous groups present.

- AtpE, FoF1-type ATP synthase, membrane subunit c/Archaeal/vacuolar-type H+-ATPase, subunit K (COG0636; EC 7.1.2.2): OCEPR_RS07395 (WP_013458089.1, 100 aa)
Not found in this genome: AtpA (COG0056), AtpD (COG0055), AtpG (COG0224), AtpH (COG0712), AtpC (COG0355), AtpB (COG0356), AtpF (COG0711), AtpI (COG3312), AtpZ (COG5336), Atp1 (COG5756), AtpR (COG5757)
